Isopentenyl diphosphate biosynthesis via DXP pathway in Stenotrophomonas pictorum JCM 9942

Class: Isoprenoid biosynthesis. Proteins placed by automatic annotation (unreviewed entries).

Sub-pathway: isopentenyl diphosphate from 1-deoxy-D-xylulose 5-phosphate
Step 1 of 6: 1-deoxy-D-xylulose-5-phosphate reductoisomerase (EC 1.1.1.267). Genes: dxr (ARC78_06215, A0A0R0ASM8)
  2-C-methyl-D-erythritol 4-phosphate + NADP(+) = 1-deoxy-D-xylulose 5-phosphate + NADPH + H(+) [RHEA:13717]
Step 2 of 6: 2-C-methyl-D-erythritol 4-phosphate cytidylyltransferase (EC 2.7.7.60). Genes: ispD (ARC78_15475, A0A0R0A0I7)
  2-C-methyl-D-erythritol 4-phosphate + CTP + H(+) = 4-CDP-2-C-methyl-D-erythritol + diphosphate [RHEA:13429]
Step 3 of 6: 4-(cytidine 5'-diphospho)-2-C-methyl-D-erythritol kinase (EC 2.7.1.148). Genes: ispE (ARC78_02120, A0A0Q9ZZY7)
  4-CDP-2-C-methyl-D-erythritol + ATP = 4-CDP-2-C-methyl-D-erythritol 2-phosphate + ADP + H(+) [RHEA:18437]
Step 4 of 6: 2-C-methyl-D-erythritol 2,4-cyclodiphosphate synthase (EC 4.6.1.12). Genes: ispF (ARC78_15470, A0A0R0AA29)
  4-CDP-2-C-methyl-D-erythritol 2-phosphate = 2-C-methyl-D-erythritol 2,4-cyclic diphosphate + CMP [RHEA:23864]
Step 5 of 6: (E)-4-hydroxy-3-methylbut-2-enyl-diphosphate synthase (flavodoxin) (EC 1.17.7.3). Genes: ispG (ARC78_04595, A0A0R0ARX3)
  (2E)-4-hydroxy-3-methylbut-2-enyl diphosphate + oxidized [flavodoxin] + H2O + 2 H(+) = 2-C-methyl-D-erythritol 2,4-cyclic diphosphate + reduced [flavodoxin] [RHEA:43604]
Step 6 of 6: 4-hydroxy-3-methylbut-2-enyl diphosphate reductase (EC 1.17.7.4). Genes: ispH (ARC78_13355, A0A0R0AH22)
  isopentenyl diphosphate + 2 oxidized [2Fe-2S]-[ferredoxin] + H2O = (2E)-4-hydroxy-3-methylbut-2-enyl diphosphate + 2 reduced [2Fe-2S]-[ferredoxin] + 2 H(+) [RHEA:24488]
  dimethylallyl diphosphate + 2 oxidized [2Fe-2S]-[ferredoxin] + H2O = (2E)-4-hydroxy-3-methylbut-2-enyl diphosphate + 2 reduced [2Fe-2S]-[ferredoxin] + 2 H(+) [RHEA:24825]
